Siroheme biosynthesis in Luteimonas salinisoli

Class: Porphyrin-containing compound metabolism. Proteins placed by automatic annotation (unreviewed entries).

Sub-pathway: precorrin-2 from uroporphyrinogen III
Step 1 of 1: uroporphyrinogen-III C-methyltransferase (EC 2.1.1.107); sirohydrochlorin ferrochelatase (EC 4.99.1.4); precorrin-2 dehydrogenase (EC 1.3.1.76). Genes: cobA (H0E84_13960, A0A853JDT7)
  uroporphyrinogen III + 2 S-adenosyl-L-methionine = precorrin-2 + 2 S-adenosyl-L-homocysteine + H(+) [RHEA:32459]
  siroheme + 2 H(+) = sirohydrochlorin + Fe(2+) [RHEA:24360]
  precorrin-2 + NAD(+) = sirohydrochlorin + NADH + 2 H(+) [RHEA:15613]

Sub-pathway: sirohydrochlorin from precorrin-2
Step 1 of 1: precorrin-2 dehydrogenase (EC 1.3.1.76). Genes: cobA (H0E84_07695, A0A853JC95)
  precorrin-2 + NAD(+) = sirohydrochlorin + NADH + 2 H(+) [RHEA:15613]
